Organism: Solanum tuberosum
Source: MapMan bin assignment (PLAZA 5.0)

Feruloyl-CoA 6-hydroxylase (3):
- LOC102588955 (feruloyl CoA ortho-hydroxylase 1-like)
- LOC102596149 (feruloyl CoA ortho-hydroxylase 2-like)
- PGSC0003DMG400004275

MapMan bin: Nutrient uptake > metal homeostasis > iron > chelation-based strategy uptake > iron-mobilizing coumarin biosynthesis
Identifier: 25.4.2.2.3
Parent bin: Nutrient uptake > metal homeostasis > iron > chelation-based strategy uptake
Child terms with annotated genes: Nutrient uptake > metal homeostasis > iron > chelation-based strategy uptake > iron-mobilizing coumarin biosynthesis > feruloyl-CoA 6-hydroxylase (3)
